MapMan bin: RNA biosynthesis > RNA polymerase II-dependent transcription > transcription initiation > TFIIh basal transcription factor complex > core module > component RAD3/XPD
Species: Arabidopsis thaliana
Database: MapMan bin assignment (MapMan store resource 532)
Identifier: 15.3.3.5.1.1
Parent bin: RNA biosynthesis > RNA polymerase II-dependent transcription > transcription initiation > TFIIh basal transcription factor complex > core module

Genes assigned to this bin (1):
- UVH6 (RAD3-like DNA-binding helicase protein)
